L-tryptophan biosynthesis in Propionibacterium australiense

Class: Amino-acid biosynthesis. Proteins placed by automatic annotation (unreviewed entries).

Sub-pathway: L-tryptophan from chorismate
Step 1 of 5: anthranilate synthase (EC 4.1.3.27). Genes: trpE (PROPAUS_0064, A0A383S493)
  chorismate + L-glutamine = anthranilate + pyruvate + L-glutamate + H(+) [RHEA:21732]
Step 2 of 5: anthranilate phosphoribosyltransferase (EC 2.4.2.18). Genes: trpD (PROPAUS_1288, A0A383S7L4)
  N-(5-phospho-beta-D-ribosyl)anthranilate + diphosphate = 5-phospho-alpha-D-ribose 1-diphosphate + anthranilate [RHEA:11768]
Step 4 of 5: indole-3-glycerol-phosphate synthase (EC 4.1.1.48). Genes: trpC (PROPAUS_0065, A0A383S2H9)
  1-(2-carboxyphenylamino)-1-deoxy-D-ribulose 5-phosphate + H(+) = (1S,2R)-1-C-(indol-3-yl)glycerol 3-phosphate + CO2 + H2O [RHEA:23476]
Step 5 of 5: tryptophan synthase (EC 4.2.1.20). Genes: trpB (PROPAUS_0066, A0A383S3B8), trpA (PROPAUS_0067, A0A383S3R0), PROPAUS_2408 (A0A383SAZ7)
  (1S,2R)-1-C-(indol-3-yl)glycerol 3-phosphate + L-serine = D-glyceraldehyde 3-phosphate + L-tryptophan + H2O [RHEA:10532]
